phaeogem Fistulifera solaris: L-alanine degradation II (to D-lactate)
Organism: Fistulifera solaris
3 reactions and 11 genes.

reaction | equation | compartment | EC | gene rule | PMID
D-lactate dehydrogenase | (R)-lactate + NAD+ ⇌ pyruvate + NADH + H+ | cytosol | - | (FisN_7Hh026 and FisN_7Hu022) or (FisN_4Lh326) or (FisN_4Hh326) | -
alanine transaminase | 2-oxoglutarate + L-alanine ⇌ L-glutamate + pyruvate | cytosol | - | FisN_3Hh087 and FisN_3Lh087 | -
glutamate dehydrogenase | H2O + L-glutamate + NAD+ ⇌ 2-oxoglutarate + ammonium + NADH + H+ | cytosol | - | (FisN_16Hh023 and FisN_16Lh023 and FisN_16Hu003) or (FisN_16Lh205 and FisN_16Hh205) | -